Pentose phosphate pathway in Paenibacillus glucanolyticus 5162
Subsystem of EMBL GEMs Paenibacillus glucanolyticus 5162, a genome-scale metabolic model of Paenibacillus glucanolyticus 5162. It holds 12 reactions and 15 genes.
The model file names no subsystems; reactions are grouped by the subsystem or pathway that their identifiers have in BiGG, VMH, KEGG or MetaCyc, so a group may be only a fragment of its pathway.

1. 2-dehydro-3-deoxy-phosphogluconate aldolase (EDA), EC 4.1.2.55
   2-Dehydro-3-deoxy-D-gluconate 6-phosphate → Glyceraldehyde 3-phosphate + Pyruvate  (cytosol)
   Genes: WP_036641853.1 or WP_036643422.1 or WP_036643625.1

2. Transaldolase (TALA), EC 2.2.1.2
   Glyceraldehyde 3-phosphate + Sedoheptulose 7-phosphate ⇌ D-Erythrose 4-phosphate + D-Fructose 6-phosphate  (cytosol)
   Genes: WP_036636496.1

3. Sedoheptulose 1,7-bisphosphate D-glyceraldehyde-3-phosphate-lyase (FBA3), EC 4.1.2.13
   Sedoheptulose 1,7-bisphosphate ⇌ Dihydroxyacetone phosphate + D-Erythrose 4-phosphate  (cytosol)

4. Transketolase (TKT2), EC 2.2.1.1
   D-Erythrose 4-phosphate + D-Xylulose 5-phosphate ⇌ D-Fructose 6-phosphate + Glyceraldehyde 3-phosphate  (cytosol)
   Genes: WP_036639803.1

5. Transketolase (TKT1), EC 2.2.1.1
   Alpha-D-Ribose 5-phosphate + D-Xylulose 5-phosphate ⇌ Glyceraldehyde 3-phosphate + Sedoheptulose 7-phosphate  (cytosol)
   Genes: WP_036639803.1

6. Phosphofructokinase (s7p) (PFK_3), EC 2.7.1.11
   ATP + Sedoheptulose 7-phosphate → ADP + H+ + Sedoheptulose 1,7-bisphosphate  (cytosol)
   Genes: WP_036641573.1

7. Glucose 6-phosphate dehydrogenase (G6PDH2r), EC 1.1.1.49
   D-Glucose 6-phosphate + NADP+ ⇌ 6-phospho-D-glucono-1,5-lactone + H+ + NADPH  (cytosol)
   Genes: WP_036644762.1

8. 6-phosphogluconolactonase (PGL), EC 3.1.1.31
   6-phospho-D-glucono-1,5-lactone + H2O → 6-Phospho-D-gluconate + H+  (cytosol)
   Genes: WP_036642218.1 or WP_036643779.1

9. Phosphogluconate dehydrogenase (GND), EC 1.1.1.44
   6-Phospho-D-gluconate + NADP+ → CO2 + NADPH + D-Ribulose 5-phosphate  (cytosol)
   Genes: WP_036636495.1 or WP_036636993.1

10. Ribulose 5-phosphate 3-epimerase (RPE), EC 5.1.3.1
   D-Ribulose 5-phosphate ⇌ D-Xylulose 5-phosphate  (cytosol)
   Genes: WP_006209229.1

11. Ribose-5-phosphate isomerase (RPI), EC 5.3.1.6
   Alpha-D-Ribose 5-phosphate ⇌ D-Ribulose 5-phosphate  (cytosol)
   Genes: WP_036639997.1 or WP_036642001.1

12. Glucose 6 phosphate isomerase (G6PI), EC 5.3.1.9
   D-Glucose 6-phosphate ⇌ Beta D glucose 6 phosphate  (cytosol)
   Genes: WDY75_RS06805